Organism: Butyricicoccus porcorum. Proteins placed by automatic annotation (unreviewed entries).

Sub-pathway: CoA from (R)-pantothenate
Step 1 of 5: pantothenate kinase (EC 2.7.1.33). Genes: coaX (CBW42_09935, A0A252F2U7), coaX (CBW42_02765, A0A252F6V2)
  (R)-pantothenate + ATP = (R)-4'-phosphopantothenate + ADP + H(+) [RHEA:16373]
Step 3 of 5: phosphopantothenoylcysteine decarboxylase (EC 4.1.1.36); phosphopantothenate--cysteine ligase (CTP) (EC 6.3.2.5). Genes: coaBC (CBW42_02195, A0A252F6K3)
  N-[(R)-4-phosphopantothenoyl]-L-cysteine + H(+) = (R)-4'-phosphopantetheine + CO2 [RHEA:16793]
  (R)-4'-phosphopantothenate + L-cysteine + CTP = N-[(R)-4-phosphopantothenoyl]-L-cysteine + CMP + diphosphate + H(+) [RHEA:19397]
Step 4 of 5: pantetheine-phosphate adenylyltransferase (EC 2.7.7.3). Genes: coaD (CBW42_05405, A0A252F5H6)
  (R)-4'-phosphopantetheine + ATP + H(+) = 3'-dephospho-CoA + diphosphate [RHEA:19801]
Step 5 of 5: dephospho-CoA kinase (EC 2.7.1.24). Genes: coaE (CBW42_07795, A0A252F4L2)
  3'-dephospho-CoA + ATP = ADP + CoA + H(+) [RHEA:18245]

Pathway: coenzyme A biosynthesis (cofactor biosynthesis) in Butyricicoccus porcorum.
